Organism: Avicennia marina
Source: MapMan bin assignment (PLAZA 5.0)

Genes assigned to this bin (1):
- MSTRG.27430

MapMan bin: Protein biosynthesis > translation initiation > Pre-Initiation Complex (PIC) module > eIF2 Met-tRNA binding factor activity > eIF2-alpha kinase co-activator (ILITHYIA/GCN1)
Identifier: 17.4.1.2.6
Parent bin: Protein biosynthesis > translation initiation > Pre-Initiation Complex (PIC) module > eIF2 Met-tRNA binding factor activity
